AGORA2 Frisingicoccus caecimuris DSM 28559, a genome-scale metabolic model of Frisingicoccus caecimuris DSM 28559: subsystems with one or two reactions

Carbon fixation pathways in prokaryotes
- 3-hydroxypropanoyl-CoA(4-) <-> H2O + acryloyl-CoA(4-) in the cytosol. 3-Hydroxypropionyl-CoA hydro-lyase, encoded by Frisingicoccus_caecimuris_DSM_28559__.RAST.CDS.1924 or Frisingicoccus_caecimuris_DSM_28559__.RAST.CDS.423 or Frisingicoccus_caecimuris_DSM_28559__.RAST.CDS.1880.

Pentose and glucuronate interconversions
- D-Altronate -> 2-Dehydro-3-deoxy-D-gluconate + H2O in the cytosol. altronate hydrolase (EC 4.2.1.7), encoded by Frisingicoccus_caecimuris_DSM_28559__.RAST.CDS.2301.

Glutathione metabolism
- L-cysteinylglycine + H2O -> L-cysteine + Glycine in the cytosol. Alanyl Aminopeptidase (Cys-Gly) (EC 3.4.11.1, 3.4.11.2, 3.4.11.23, 3.4.13.-, 3.4.13.18), encoded by Frisingicoccus_caecimuris_DSM_28559__.RAST.CDS.1751 or Frisingicoccus_caecimuris_DSM_28559__.RAST.CDS.2106 or Frisingicoccus_caecimuris_DSM_28559__.RAST.CDS.108.
- L-cysteinylglycine + L-glutamate -> Reduced glutathione + H2O in the cytosol. Gamma-glutamyltransferase (EC 2.3.2.2), no gene assigned.

Beta-alanine metabolism
- L-aspartate + H+ -> beta-alanine + CO2 in the cytosol. Aspartate 1-Decarboxylase (EC 4.1.1.11, 4.1.1.15), encoded by Frisingicoccus_caecimuris_DSM_28559__.RAST.CDS.642.

Biotin metabolism
- Holocarboxylase (biotin covalent bound to Lys residue of apoC) + ATP + Bicarbonate -> ADP + Carboxybiotin-carboxyl-carrier protein + H+ + phosphate in the cytosol. biotin-carboxyl-carrier-protein:carbon-dioxide ligase (ADP-forming), encoded by Frisingicoccus_caecimuris_DSM_28559__.RAST.CDS.774 and unknown gene and Frisingicoccus_caecimuris_DSM_28559__.RAST.CDS.2239 and Frisingicoccus_caecimuris_DSM_28559__.RAST.CDS.2241.

Benzoate degradation
- 2-Carboxy-2,5-dihydro-5-oxofuran-2-acetate + H+ -> 5-Oxo-4,5-dihydrofuran-2-acetate + CO2 in the cytosol. 4-carboxymuconolactone decarboxylase (EC 4.1.1.44), encoded by Frisingicoccus_caecimuris_DSM_28559__.RAST.CDS.2195.
- cis,cis-Muconate + H+ <-> mucolactone in the cytosol. muconate cycloisomerase (EC 5.5.1.1), encoded by Frisingicoccus_caecimuris_DSM_28559__.RAST.CDS.588.

Sulfur metabolism
- 3 Oxidized ferredoxin + 3 H2O + Hydrogen sulfide <-> 3 Reduced ferredoxin + 2 H+ + Sulfite in the cytosol. Sulfite reductase (ferredoxin) (EC 1.8.7.1), encoded by Frisingicoccus_caecimuris_DSM_28559__.RAST.CDS.2278.
- H+ + NADPH + Oxidized thioredoxin <-> NADP+ + Reduced thioredoxin in the cytosol. Thioredoxin reductase (EC 1.8.1.9), encoded by Frisingicoccus_caecimuris_DSM_28559__.RAST.CDS.505.

Nucleotide sugar metabolism
- dTTP + D-Glucose 1-phosphate + H+ -> dTDP-glucose(2-) + Diphosphate in the cytosol. Glucose-1-Phosphate Thymidylyltransferase (EC 2.7.7.24), encoded by Frisingicoccus_caecimuris_DSM_28559__.RAST.CDS.1642.
- dTDP-glucose(2-) -> dTDP-4-dehydro-6-deoxy-alpha-D-glucose(2-) + H2O in the cytosol. DTDPglucose 4, 6-Dehydratase (EC 4.2.1.46), encoded by Frisingicoccus_caecimuris_DSM_28559__.RAST.CDS.1644.

Galactose metabolism
- D-Glucose 1-phosphate + H+ + UTP <-> Diphosphate + UDPglucose in the cytosol. UTP-Glucose-1-Phosphate Uridylyltransferase (EC 2.7.7.9), no gene assigned.
- UDPglucose <-> UDP-D-galactose(2-) in the cytosol. UDPglucose 4-Epimerase (EC 5.1.3.2), encoded by Frisingicoccus_caecimuris_DSM_28559__.RAST.CDS.243 or Frisingicoccus_caecimuris_DSM_28559__.RAST.CDS.2703.

tRNA Charging
- L-Glutamyl-tRNA(Glu) + H+ + NADPH -> L-Glutamate 1-semialdehyde + NADP+ + tRNA (Glu) in the cytosol. glutamyl-tRNA reductase (EC 1.2.1.70), encoded by Frisingicoccus_caecimuris_DSM_28559__.RAST.CDS.416.
- ATP + L-glutamate + tRNA (Glu) -> AMP + L-Glutamyl-tRNA(Glu) + Diphosphate in the cytosol. Glutamyl-tRNA synthetase (EC 6.1.1.17), encoded by Frisingicoccus_caecimuris_DSM_28559__.RAST.CDS.313.

Tetrahydrobiopterin metabolism
- GTP + H2O -> 7,8-dihydroneopterin 3-triphosphate(4-) + Formate + H+ in the cytosol. GTP Cyclohydrolase I (EC 3.5.4.16), encoded by Frisingicoccus_caecimuris_DSM_28559__.RAST.CDS.2255.

Miscellaneous
- CO2 + H2O <-> H+ + Bicarbonate in the cytosol. Carboxylic Acid Dissociation (EC 4.2.1.1), no gene assigned.

Biosynthesis of siderophore group nonribosomal peptides
- H2O + Isochorismate -> 2,3-Dihydro-2,3-dihydroxybenzoate + Pyruvate in the cytosol. isochorismatase (EC 3.3.2.1), encoded by Frisingicoccus_caecimuris_DSM_28559__.RAST.CDS.2055.

Squalene and cholesterol synthesis
- Isopentenyl diphosphate <-> Dimethylallyl diphosphate in the cytosol. Isopentenyl-Diphosphate D-Isomerase (EC 5.3.3.2), encoded by Frisingicoccus_caecimuris_DSM_28559__.RAST.CDS.405 or Frisingicoccus_caecimuris_DSM_28559__.RAST.CDS.1484.

Oxidative phosphorylation
- H2O + Diphosphate -> H+ + 2 phosphate in the cytosol. Inorganic Diphosphatase (EC 3.6.1.1), encoded by Frisingicoccus_caecimuris_DSM_28559__.RAST.CDS.1541 or Frisingicoccus_caecimuris_DSM_28559__.RAST.CDS.1540.

Selenoamino acid metabolism
- ATP + H2O + Selenide -> AMP + phosphate + Selenophosphate in the cytosol. Selenophosphate Synthase (EC 2.7.9.3), encoded by Frisingicoccus_caecimuris_DSM_28559__.RAST.CDS.1007.

Naphthalene degradation
- Naphthyl-2-methyl-succinic acid + Succinyl-CoA <-> Naphthyl-2-methyl-succinyl-CoA + Succinate in the cytosol. Acetyl-CoA:acetoacetyl-CoA transferase, alpha subunit (EC 2.8.3.8) (EC 2.8.3.-), encoded by unknown gene and (Frisingicoccus_caecimuris_DSM_28559__.RAST.CDS.1152 or Frisingicoccus_caecimuris_DSM_28559__.RAST.CDS.1513 or Frisingicoccus_caecimuris_DSM_28559__.RAST.CDS.1652 or Frisingicoccus_caecimuris_DSM_28559__.RAST.CDS.1619 or Frisingicoccus_caecimuris_DSM_28559__.RAST.CDS.1882 or Frisingicoccus_caecimuris_DSM_28559__.RAST.CDS.427 or Frisingicoccus_caecimuris_DSM_28559__.RAST.CDS.1925).

ROS detoxification
- 2 H+ + 2 superoxide -> Hydrogen peroxide + O2 in the cytosol. Superoxide Dismutase (EC 1.15.1.1), encoded by Frisingicoccus_caecimuris_DSM_28559__.RAST.CDS.1185.
- Hydrogen peroxide + Reduced thioredoxin -> 2 H2O + Oxidized thioredoxin in the cytosol. hydrogen peroxide reductase (thioredoxin) (EC 1.11.1.7), encoded by Frisingicoccus_caecimuris_DSM_28559__.RAST.CDS.1097.

Lipopolysaccharide biosynthesis
- dTDP-4-dehydro-6-deoxy-L-mannose(2-) + H+ + NADPH <-> dTDP-L-rhamnose + NADP+ in the cytosol. dTDP-4-dehydrorhamnose reductase, reversible (EC 1.1.1.133), encoded by Frisingicoccus_caecimuris_DSM_28559__.RAST.CDS.1645.